Tricarboxylic acid cycle in Nitrosococcus watsonii C-113

Class: Carbohydrate metabolism. Proteins placed by automatic annotation (unreviewed entries).

Sub-pathway: isocitrate from oxaloacetate
Step 1 of 2: citrate synthase (unknown stereospecificity) (EC 2.3.3.16); citrate (Si)-synthase (EC 2.3.3.1). Genes: Nwat_0489 (D8KAD9)
  oxaloacetate + acetyl-CoA + H2O = citrate + CoA + H(+) [RHEA:16845]
Step 1 of 2: citrate synthase (unknown stereospecificity) (EC 2.3.3.16); citrate (Si)-synthase (EC 2.3.3.1); 2-methylcitrate synthase (EC 2.3.3.5). Genes: Nwat_0881 (D8K4D0)
  oxaloacetate + acetyl-CoA + H2O = citrate + CoA + H(+) [RHEA:16845]
  propanoyl-CoA + oxaloacetate + H2O = (2S,3S)-2-methylcitrate + CoA + H(+) [RHEA:23780]
Step 2 of 2: aconitate hydratase (EC 4.2.1.3). Genes: Nwat_1319 (D8K5R7)
  citrate = D-threo-isocitrate [RHEA:10336]

Sub-pathway: succinate from succinyl-CoA (ligase route)
Step 1 of 1: succinate--CoA ligase (ADP-forming) (EC 6.2.1.5); succinate--CoA ligase (GDP-forming) (EC 6.2.1.4). Genes: sucD (Nwat_2398, D8K977), sucC (Nwat_2399, D8K978)
  succinate + ATP + CoA = succinyl-CoA + ADP + phosphate [RHEA:17661]
  GTP + succinate + CoA = succinyl-CoA + GDP + phosphate [RHEA:22120]

Sub-pathway: fumarate from succinate (eukaryal route)
Step 1 of 1: succinate dehydrogenase (EC 1.3.5.1). Genes: Nwat_0663 (D8KB85)
  a quinone + succinate = fumarate + a quinol [RHEA:40523]

Sub-pathway: (S)-malate from fumarate
Step 1 of 1: fumarate hydratase (EC 4.2.1.2). Genes: fumC (Nwat_1500, D8K679)
  (S)-malate = fumarate + H2O [RHEA:12460]

Not placed at a step:
Other members. Genes: Nwat_1157 (D8K5B4), Nwat_0662 (D8KB84)
